Malonyl-CoA biosynthesis in Chitinivorax tropicus

Class: Lipid metabolism. Proteins placed by automatic annotation (unreviewed entries).

Sub-pathway: malonyl-CoA from acetyl-CoA
Step 1 of 1: biotin carboxylase (EC 6.3.4.14). Genes: HNQ59_000717 (A0A840MMM6)
  N(6)-biotinyl-L-lysyl-[protein] + hydrogencarbonate + ATP = N(6)-carboxybiotinyl-L-lysyl-[protein] + ADP + phosphate + H(+) [RHEA:13501]
Step 1 of 1: acetyl-CoA carboxytransferase (EC 2.1.3.15). Genes: accD (HNQ59_002088, A0A840MMV5), accA (HNQ59_003761, A0A840MUG5)
  N(6)-carboxybiotinyl-L-lysyl-[protein] + acetyl-CoA = N(6)-biotinyl-L-lysyl-[protein] + malonyl-CoA [RHEA:54728]
